A KEGG organism pathway
Organism: Corynebacterium sphenisci (Prokaryotes > Bacteria > Actinomycetota > Corynebacterium)
Projected from a reference pathway through KEGG orthologs, so not all of it need apply to this organism.

[Genes]
  CSPHI_07940: phospho-2-dehydro-3-deoxyheptonate aldolase [K01626; EC 2.5.1.54]
  CSPHI_09000: phospho-2-dehydro-3-deoxyheptonate aldolase [K01626; EC 2.5.1.54]
  CSPHI_01085: long-chain fatty acid--CoA ligase [K01897; EC 6.2.1.3]
  CSPHI_08635: long-chain fatty acid--CoA ligase [K01897; EC 6.2.1.3]
  CSPHI_09145: hypothetical protein [K01897; EC 6.2.1.3]
  CSPHI_09150: hypothetical protein [K01897; EC 6.2.1.3]
  CSPHI_00800: Crp/Fnr family transcriptional regulator [K10914]
  CSPHI_06325: 5-amino-6-(5-phosphoribosylamino)uracil reductase [K11752; EC 3.5.4.26, 1.1.1.193]
  CSPHI_01885: ABC transporter substrate-binding protein [K15580]
  CSPHI_01890: hypothetical protein [K15580]
  CSPHI_01880: ABC transporter permease [K15581]
  CSPHI_01875: peptide ABC transporter permease [K15582]
  CSPHI_01870: ABC transporter ATP-binding protein [K10823]
  CSPHI_12085: preprotein translocase subunit YidC [K03217]
  CSPHI_01335: preprotein translocase subunit SecE [K03073]
  CSPHI_06390: preprotein translocase subunit SecG [K03075]
  CSPHI_01745: preprotein translocase subunit SecY [K03076]
  CSPHI_06095: hypothetical protein [K03210]
  CSPHI_02695: preprotein translocase subunit SecA [K03070; EC 7.4.2.8]
  CSPHI_06965: preprotein translocase subunit SecA [K03070; EC 7.4.2.8]
  CSPHI_05180: cell division protein FtsY [K03110]
  CSPHI_05205: signal recognition particle [K03106; EC 3.6.5.4]

This pathway is Quorum sensing - Corynebacterium sphenisci.
KEGG pathway csph02024
Class: Cellular Processes > Cellular community - prokaryotes
